Organism: Citrobacter youngae ATCC 29220
Category: Metabolic
Propagated by homology from PW002042

Summary:
Diacetylchitobiose (also known as N,N'-diacetylchitobiose and chitobiose) is a sole source of carbon for E.coli. PTS system mannitol-specific EIICBA component facilitates the imports of diacetylchitobiose as well as the phosphorylation to diacetylchitobiose 6'-phosphate. Later on, diacetylchitobiose 6'-phosphate is hydrolyzed to N-monoacetylchitobiose 6'-phosphate, which also produce acetic acid. N-monoacetylchitobiose 6'-phosphate undergoes further hydrolyzation to form N-Acetyl-D-Glucosamine 6-Phosphate and glucosamine by monoacetylchitobiose-6-phosphate hydrolase.

Proteins:
GMP synthase [glutamine-hydrolyzing]; Phosphocarrier protein HPr; Multiphosphoryl transfer protein

Genes in the diagram:
chbG, guaA, ptsH, fruB

Compounds and other labels in the diagram:
Acetic acid; Diacetylchitobiose; Diacetylchitobiose-6-phosphate; Glucosamine; N'-monoacetylchitobiose-6'-phosphate; N-Acetyl-D-Glucosamine 6-Phosphate; Water

Pathway: Chitobiose Degradation (PW492341)